2-keto glutarate dehydrogenase complex

Organism: Oryza sativa japonica Nipponbare
Source: RiceCyc 3.0 (computationally predicted pathway/genome database)

Identifier: PWY-5084
Pathway class: Respiration; Amino Acids Degradation
Expected taxonomic range: Eukaryota; Bacteria; Archaea
Evidence: computational

Reaction steps:
1. α-ketoglutarate + enzyme N6-(lipoyl)lysine => enzyme N6-(S-succinyldihydrolipoyl)lysine + CO2 (EC 1.2.4.2; 2OXOGLUTDECARB-RXN)
   enzyme: 2-oxoglutarate dehydrogenase E1 component, mitochondrial precursor, putative, expressed, encoded by LOC_Os07g49520.1 (LOC_OS07G49520.1)
   enzyme: oxoglutarate dehydrogenase (succinyl-transferring), encoded by LOC_Os04g32020.1 (LOC_OS04G32020.1)
   follows step 3
2. coenzyme A + enzyme N6-(S-succinyldihydrolipoyl)lysine => succinyl-CoA + enzyme N6-(dihydrolipoyl)lysine (EC 2.3.1.61; RXN0-1147)
   enzyme: dihydrolipoyllysine-residue succinyltransferase, encoded by LOC_Os04g32330.1 (LOC_OS04G32330.1), LOC_Os02g31040.1 (LOC_OS02G31040.1)
3. enzyme N6-(dihydrolipoyl)lysine + NAD+ => enzyme N6-(lipoyl)lysine + NADH + H+ (EC 1.8.1.4; RXN-7716)
   enzyme: dihydrolipoyl dehydrogenase, encoded by LOC_Os05g06460.1 (LOC_OS05G06460.1), LOC_Os05g06750.1 (LOC_OS05G06750.1), LOC_Os01g22520.1 (LOC_OS01G22520.1), LOC_Os01g23610.1 (LOC_OS01G23610.1)

Genes (8): LOC_Os07g49520.1, LOC_Os04g32020.1, LOC_Os04g32330.1, LOC_Os02g31040.1, LOC_Os05g06460.1, LOC_Os05g06750.1, LOC_Os01g22520.1, LOC_Os01g23610.1
